Organism: Aquiflexum balticum DSM 16537. Proteins placed by automatic annotation (unreviewed entries).

Sub-pathway: pyridoxal 5'-phosphate from pyridoxine 5'-phosphate
Step 1 of 1: pyridoxal 5'-phosphate synthase (EC 1.4.3.5). Genes: pdxH (SAMN00777080_3669, A0A1W2H7Z9)
  pyridoxine 5'-phosphate + O2 = pyridoxal 5'-phosphate + H2O2 [RHEA:15149]
  pyridoxamine 5'-phosphate + O2 + H2O = pyridoxal 5'-phosphate + H2O2 + NH4(+) [RHEA:15817]

Pathway: pyridoxal 5'-phosphate salvage (cofactor metabolism) in Aquiflexum balticum DSM 16537.
